MapMan bin: Protein biosynthesis > ribosome biogenesis > large ribosomal subunit (LSU) > LSU proteome > component RPL11
Species: Erigeron canadensis
Database: MapMan bin assignment (PLAZA 5.0)
Identifier: 17.1.2.1.11
Parent bin: Protein biosynthesis > ribosome biogenesis > large ribosomal subunit (LSU) > LSU proteome

Genes assigned to this bin (2):
- ECA234G0834
- ECA234G3619
